UMP biosynthesis via de novo pathway in Tauraco erythrolophus

Class: Pyrimidine metabolism. Proteins placed by automatic annotation (unreviewed entries).

Sub-pathway: orotate from (S)-dihydroorotate (quinone route)
Step 1 of 1: dihydroorotate dehydrogenase (quinone) (EC 1.3.5.2). Genes: N340_10083 (A0A093CYS3)
  (S)-dihydroorotate + a quinone = orotate + a quinol [RHEA:30187]
